A KEGG organism pathway
Organism: Treponema peruense (Prokaryotes > Bacteria > Spirochaetota > Treponema)
Derived from the reference map by orthology, which does not show that the pathway is active here.

## Genes
IWA51_04310: undecaprenyl/decaprenyl-phosphate alpha-N-acetylglucosaminyl 1-phosphate transferase [K02851; EC 2.7.8.33, 2.7.8.35]
IWA51_06320: undecaprenyl/decaprenyl-phosphate alpha-N-acetylglucosaminyl 1-phosphate transferase [K02851; EC 2.7.8.33, 2.7.8.35]
IWA51_11870: serine acetyltransferase [K00640; EC 2.3.1.30]

The pathway described above: Exopolysaccharide biosynthesis - Treponema peruense
KEGG pathway tper00543
Class: Metabolism > Glycan biosynthesis and metabolism
